Protein homeostasis > autophagy
Oryza alta, MapMan bin assignment (PLAZA 5.0)

Identifier: 19.3
Parent bin: Protein homeostasis
Child terms with annotated genes: Protein homeostasis > autophagy > initiation complex (16); Protein homeostasis > autophagy > nucleation complexes (24); Protein homeostasis > autophagy > phagophore expansion (70)

Protein homeostasis > autophagy > initiation complex (16):
- GWHGAZTO010594
- GWHGAZTO023277
- GWHGAZTO014752
- GWHGAZTO066345
- GWHGAZTO021851
- GWHGAZTO000217
- GWHGAZTO071426
- GWHGAZTO016829
- GWHGAZTO001711
- GWHGAZTO080334
- GWHGAZTO068569
- GWHGAZTO019761
- GWHGAZTO066519
- GWHGAZTO062763
- GWHGAZTO014625
- GWHGAZTO030684

Protein homeostasis > autophagy > nucleation complexes (24):
GWHGAZTO004413, GWHGAZTO005318, GWHGAZTO015730, GWHGAZTO021254, GWHGAZTO025711, GWHGAZTO025712, GWHGAZTO033045, GWHGAZTO035493, GWHGAZTO035640, GWHGAZTO045132, GWHGAZTO047822, GWHGAZTO056749, GWHGAZTO057670, GWHGAZTO067584, GWHGAZTO072861, GWHGAZTO073363, GWHGAZTO075661, GWHGAZTO075662, GWHGAZTO082074, GWHGAZTO084402, GWHGAZTO084574, GWHGAZTO089257, GWHGAZTO092646, GWHGAZTO094397

Protein homeostasis > autophagy > phagophore expansion (70):
- GWHGAZTO001526
- GWHGAZTO001978
- GWHGAZTO003840
- GWHGAZTO003841
- GWHGAZTO005161
- GWHGAZTO005419
- GWHGAZTO006798
- GWHGAZTO007624
- GWHGAZTO008642
- GWHGAZTO009787
- GWHGAZTO010030
- GWHGAZTO015201
- GWHGAZTO016298
- GWHGAZTO019313
- GWHGAZTO021207
- GWHGAZTO021488
- GWHGAZTO023094
- GWHGAZTO023556
- GWHGAZTO024400
- GWHGAZTO026654
- GWHGAZTO027971
- GWHGAZTO030101
- GWHGAZTO030280
- GWHGAZTO031538
- GWHGAZTO032043
- GWHGAZTO032168
- GWHGAZTO032952
- GWHGAZTO034780
- GWHGAZTO037420
- GWHGAZTO037951
- GWHGAZTO037952
- GWHGAZTO041054
- GWHGAZTO043339
- GWHGAZTO044141
- GWHGAZTO045515
- GWHGAZTO045560
- GWHGAZTO046030
- GWHGAZTO046133
- GWHGAZTO047040
- GWHGAZTO049639
- GWHGAZTO052365
- GWHGAZTO053412
- GWHGAZTO056184
- GWHGAZTO057490
- GWHGAZTO057763
- GWHGAZTO059123
- GWHGAZTO059976
- GWHGAZTO060939
- GWHGAZTO062072
- GWHGAZTO062264
- GWHGAZTO062276
- GWHGAZTO067065
- GWHGAZTO068027
- GWHGAZTO070926
- GWHGAZTO072815
- GWHGAZTO073102
- GWHGAZTO076549
- GWHGAZTO077845
- GWHGAZTO079781
- GWHGAZTO079971
- GWHGAZTO082003
- GWHGAZTO083669
- GWHGAZTO086273
- GWHGAZTO090929
- GWHGAZTO091648
- GWHGAZTO092993
- GWHGAZTO092994
- GWHGAZTO093822
- GWHGAZTO096216
- GWHGAZTO098763
